Glycine and Serine Metabolism in Gluconobacter oxydans H24
Subsystem of EMBL GEMs Gluconobacter oxydans H24, a genome-scale metabolic model of Gluconobacter oxydans H24. It holds 10 reactions and 10 genes.
The model file names no subsystems; reactions are grouped by the subsystem or pathway that their identifiers have in BiGG, VMH, KEGG or MetaCyc, so a group may be only a fragment of its pathway.

- NADP+ + D-Serine <=> 2-Aminomalonate semialdehyde + H+ + NADPH in the cytosol. D-serine dehydrogenase, encoded by WP_007283910.1.
- NADP+ + L-Serine <=> 2-Aminomalonate semialdehyde + H+ + NADPH in the cytosol. L-serine dehydrogenase (EC 1.1.1.276), encoded by WP_007283910.1 or WP_041240784.1.
- ATP + (R)-Glycerate => D-Glycerate 2-phosphate + ADP + H+ in the cytosol. Glycerate kinase (EC 2.7.1.31), encoded by WP_015072585.1.
- 3-Phospho-D-glycerate + NAD+ => 3-Phosphohydroxypyruvate + H+ + NADH in the cytosol. Phosphoglycerate dehydrogenase (EC 1.1.1.95), encoded by WP_015073905.1 or WP_015074396.1.
- 3-Phosphohydroxypyruvate + L-Glutamate => 2-Oxoglutarate + O-Phospho-L-serine in the cytosol. Phosphoserine transaminase (EC 2.6.1.52), encoded by WP_015073360.1.
- H2O + O-Phospho-L-serine => Phosphate + L-Serine in the cytosol. Phosphoserine phosphatase (L-serine) (EC 3.1.3.3), encoded by WP_015072852.1.
- L-Serine + 5,6,7,8-Tetrahydrofolate <=> Glycine + H2O + 5,10-Methylenetetrahydrofolate in the cytosol. Glycine hydroxymethyltransferase, reversible (EC 2.1.2.1), encoded by WP_007281924.1.
- L-Serine => Ammonium + Pyruvate in the cytosol. L-serine deaminase (EC 4.3.1.19), encoded by WP_015072386.1 or WP_015073619.1.
- D-Serine => Ammonium + Pyruvate in the cytosol. D-serine deaminase (EC 4.3.1.18), encoded by WP_015072386.1.
- NAD+ + L-Threonine => L-2-Amino-3-oxobutanoate + H+ + NADH in the cytosol. L-threonine dehydrogenase (EC 1.1.1.103), no gene assigned.